Vesicle trafficking > Golgi-ER retrograde trafficking > vesicle tethering > DSL1 tethering complex > component MAG2
Pisum sativum, MapMan bin assignment (PLAZA 5.0)

Identifier: 22.2.3.2.1
Parent bin: Vesicle trafficking > Golgi-ER retrograde trafficking > vesicle tethering > DSL1 tethering complex

Genes assigned to this bin (2):
- Psat3g142840
- Psat5g187520
